Glutathione metabolism in Actinokineospora spheciospongiae

Class: Sulfur metabolism. Proteins placed by automatic annotation (unreviewed entries).

Member: glutathione gamma-glutamate hydrolase (EC 3.4.19.13); gamma-glutamyltransferase (EC 2.3.2.2). Genes: UO65_4250 (W7IUK1)
  an S-substituted glutathione + H2O = an S-substituted L-cysteinylglycine + L-glutamate [RHEA:59468]
  an N-terminal (5-L-glutamyl)-[peptide] + an alpha-amino acid = 5-L-glutamyl amino acid + an N-terminal L-alpha-aminoacyl-[peptide] [RHEA:23904]
  glutathione + H2O = L-cysteinylglycine + L-glutamate [RHEA:28807]
